One subsystem of EMBL GEMs Mycobacterium szulgai DSM 44166, a genome-scale metabolic model of Mycobacterium szulgai DSM 44166: 6 reactions and 2 genes.
The model file names no subsystems; reactions are grouped by the subsystem or pathway that their identifiers have in BiGG, VMH, KEGG or MetaCyc, so a group may be only a fragment of its pathway.

1. Aldehyde dehydrogenase  propanal  NAD
   H2O + NAD+ + Propanal -> 2 H+ + NADH + Propionate (n-C3:0)  (cytosol)
   Genes: WP_085672546.1

2. Aldehyde dehydrogenase  aminoacetaldehyde  NAD
   H2O + NAD+ + Aminoacetaldehyde -> Glycine + H+ + NADH  (cytosol)
   Genes: WP_085672546.1

3. Aldehyde dehydrogenase  hexanal  NAD, EC 1.2.1.3, 1.2.1.36, 1.2.1.48
   H2O + NAD+ + Hexanal -> 2 H+ + Hexanoate (n-C6:0) + NADH  (cytosol)
   Genes: WP_085672546.1

4. Glyoxalate carboligase, EC 4.1.1.47
   2 Glyoxylate + H+ -> CO2 + 2 Hydroxy 3 oxopropanoate  (cytosol)
   Genes: WP_085673618.1

5. 2 hydroxy 3 oxopropionate reductase  NAD, EC 1.1.1, 1.1.1.60
   (R)-Glycerate + NAD+ <-> H+ + NADH + 2 Hydroxy 3 oxopropanoate  (cytosol)

6. Inositol catabolic reactions  lumped
   ATP + 2-Inosose -> ADP + Dihydroxyacetone phosphate + 2 H+ + Malonate semialdehyde  (cytosol)

Subsystem: Carbohydrates and related molecules